Pathway: Pyruvate metabolism - Roseobacter fucihabitans
KEGG pathway rfu00620
Organism: Roseobacter fucihabitans (Prokaryotes > Bacteria > Alphaproteobacteria > Roseobacter)
Derived from the reference map by orthology, which does not show that the pathway is active here.
Class: Metabolism > Carbohydrate metabolism

Pyruvate oxidation, pyruvate => acetyl-CoA (module M00307, complete in this genome):
1. Pyruvate + Thiamin diphosphate => 2-(alpha-Hydroxyethyl)thiamine diphosphate. Pyruvate + Thiamin diphosphate <=> 2-(alpha-Hydroxyethyl)thiamine diphosphate + CO2 (R00014, EC 1.2.4.1). Catalysed by pyruvate dehydrogenase E1 component subunit alpha: acoA (ROLI_010950); pyruvate dehydrogenase E1 component subunit beta: dxs_2 (ROLI_010940); pyruvate dehydrogenase E1 component: aceE_1 (ROLI_026870), aceE_2 (ROLI_042560).
2. 2-(alpha-Hydroxyethyl)thiamine diphosphate + Enzyme N6-(lipoyl)lysine <=> [Dihydrolipoyllysine-residue acetyltransferase] S-acetyldihydrolipoyllysine + Thiamin diphosphate (R03270, EC 1.2.4.1). Catalysed by pyruvate dehydrogenase E1 component subunit alpha: acoA; pyruvate dehydrogenase E1 component subunit beta: dxs_2; pyruvate dehydrogenase E1 component: aceE_1, aceE_2.
3. [Dihydrolipoyllysine-residue acetyltransferase] S-acetyldihydrolipoyllysine <=> Acetyl-CoA + Enzyme N6-(dihydrolipoyl)lysine. Acetyl-CoA + Enzyme N6-(dihydrolipoyl)lysine <=> CoA + [Dihydrolipoyllysine-residue acetyltransferase] S-acetyldihydrolipoyllysine (R02569, EC 2.3.1.12). Catalysed by pyruvate dehydrogenase E2 component (dihydrolipoyllysine-residue acetyltransferase): pdhC (ROLI_010930), aceF (ROLI_026860).
  Alternative to steps 1-3: Pyruvate => Acetyl-CoA. Pyruvate + CoA + NAD+ <=> Acetyl-CoA + CO2 + NADH + H+ (R00209, EC 1.2.1.104). Catalysed by pyruvate dehydrogenase E1 component subunit alpha: acoA; pyruvate dehydrogenase E1 component subunit beta: dxs_2; pyruvate dehydrogenase E1 component: aceE_1, aceE_2; dihydrolipoyl dehydrogenase: lpd3 (ROLI_007740), lpd (ROLI_024290), lpdA (ROLI_026850); pyruvate dehydrogenase E2 component (dihydrolipoyllysine-residue acetyltransferase): pdhC, aceF.
4. Enzyme N6-(dihydrolipoyl)lysine <=> Enzyme N6-(lipoyl)lysine. Enzyme N6-(dihydrolipoyl)lysine + NAD+ <=> Enzyme N6-(lipoyl)lysine + NADH + H+ (R07618, EC 1.8.1.4). Catalysed by dihydrolipoyl dehydrogenase: lpd3, lpd, lpdA.

CAM (Crassulacean acid metabolism), dark (module M00168, complete in this genome):
1. Phosphoenolpyruvate + CO2 => Oxaloacetate. Orthophosphate + Oxaloacetate <=> H2O + Phosphoenolpyruvate + CO2 (R00345, EC 4.1.1.31). Catalysed by phosphoenolpyruvate carboxylase: ppc (ROLI_001120).
2. Oxaloacetate <=> (S)-Malate. (S)-Malate + NAD+ <=> Oxaloacetate + NADH + H+ (R00342, EC 1.1.1.37). Catalysed by malate dehydrogenase: mdh_1 (ROLI_007900).

CAM (Crassulacean acid metabolism), light (module M00169, complete in this genome):
1. (S)-Malate <=> Pyruvate + CO2. (S)-Malate + NADP+ <=> Pyruvate + CO2 + NADPH + H+ (R00216, EC 1.1.1.40). Catalysed by malate dehydrogenase (oxaloacetate-decarboxylating)(NADP+): maeB (ROLI_032600), tme (ROLI_043790).
2. Pyruvate <=> Phosphoenolpyruvate. ATP + Pyruvate + Orthophosphate <=> AMP + Phosphoenolpyruvate + Diphosphate (R00206, EC 2.7.9.1). Catalysed by pyruvate, orthophosphate dikinase: ppdK (ROLI_008590).

Further reactions:
  Acetyl-CoA <=> Acetyl phosphate. Acetyl-CoA + Orthophosphate <=> CoA + Acetyl phosphate (R00230, EC 2.3.1.8). Catalysed by phosphate acetyltransferase: pta (ROLI_039400).
  Phosphoenolpyruvate => Pyruvate. ATP + Pyruvate <=> ADP + Phosphoenolpyruvate (R00200, EC 2.7.1.40). Catalysed by pyruvate kinase: ttuE (ROLI_003080).
  Acetate <=> Acetyl adenylate. ATP + Acetate <=> Diphosphate + Acetyl adenylate (R00316, EC 6.2.1.1). Catalysed by acetyl-CoA synthetase: acsA_1 (ROLI_028390).
  Acetyl adenylate <=> Acetyl-CoA. Acetyl adenylate + CoA <=> AMP + Acetyl-CoA (R00236, EC 6.2.1.1). Catalysed by acetyl-CoA synthetase: acsA_1.
  Acetyl-CoA => Acetoacetyl-CoA. 2 Acetyl-CoA <=> CoA + Acetoacetyl-CoA (R00238, EC 2.3.1.9). Catalysed by acetyl-CoA C-acetyltransferase: thlA (ROLI_003450), phaA_1 (ROLI_006990), phaA_2 (ROLI_026880), fadA (ROLI_032500), bktB (ROLI_045040).
  Acetyl-CoA => (S)-Malate. (S)-Malate + CoA <=> Acetyl-CoA + H2O + Glyoxylate (R00472, EC 2.3.3.9). Catalysed by malate synthase: glcB (ROLI_011740).
  Pyruvate => Oxaloacetate. ATP + Pyruvate + HCO3- <=> ADP + Orthophosphate + Oxaloacetate (R00344, EC 6.4.1.1). Catalysed by pyruvate carboxylase: pycA (ROLI_009940).
  Acetyl-CoA => Malonyl-CoA. ATP + Acetyl-CoA + HCO3- <=> ADP + Orthophosphate + Malonyl-CoA (R00742, EC 6.4.1.2). Catalysed by acetyl-CoA carboxylase, biotin carboxylase subunit: accC (ROLI_017710); acetyl-CoA carboxylase carboxyl transferase subunit beta: accD (ROLI_039890); acetyl-CoA carboxylase biotin carboxyl carrier protein: accB (ROLI_017720).
  Acetyl-CoA => alpha-Isopropylmalate. alpha-Isopropylmalate + CoA <=> Acetyl-CoA + 3-Methyl-2-oxobutanoic acid + H2O (R01213, EC 2.3.3.13). Catalysed by 2-isopropylmalate synthase: cimA (ROLI_018770), leuA (ROLI_035980).
  Pyruvate <=> (R)-Lactate. (R)-Lactate + Quinone <=> Pyruvate + Hydroquinone (R11591, EC 1.1.5.12). Catalysed by D-lactate dehydrogenase (quinone): dld (ROLI_026890).
  (R)-Lactate => Pyruvate. (R)-Lactate + 2 Ferricytochrome c <=> Pyruvate + 2 Ferrocytochrome c + 2 H+ (R00197, EC 1.1.2.4). Catalysed by D-lactate dehydrogenase (cytochrome): ROLI_032930.
  (R)-Lactate <=> Pyruvate. (R)-Lactate + NAD+ <=> Pyruvate + NADH + H+ (R00704, EC 1.1.1.28). Catalysed by D-lactate dehydrogenase (quinone): dld; D-lactate dehydrogenase: ldhA (ROLI_026790).
  Oxaloacetate <=> Phosphoenolpyruvate. ATP + Oxaloacetate <=> ADP + Phosphoenolpyruvate + CO2 (R00341, EC 4.1.1.49). Catalysed by phosphoenolpyruvate carboxykinase (ATP): pckA (ROLI_004900).
  Phosphoenolpyruvate => Pyruvate. Nucleoside triphosphate + Pyruvate <=> NDP + Phosphoenolpyruvate (R02320, EC 2.7.1.40). Catalysed by pyruvate kinase: ttuE.
  (S)-Malate <=> Fumarate. (S)-Malate <=> Fumarate + H2O (R01082, EC 4.2.1.2). Catalysed by fumarate hydratase, class II: fumC (ROLI_023770).
  Fumarate => Succinate. Quinone + Succinate <=> Hydroquinone + Fumarate (R02164, EC 1.3.5.1). Catalysed by succinate dehydrogenase flavoprotein subunit: frdA (ROLI_016460); succinate dehydrogenase iron-sulfur subunit: frdB (ROLI_016430); succinate dehydrogenase subunit C: ROLI_016440; succinate dehydrogenase subunit D: ROLI_016450.
  (S)-Lactate => Pyruvate. (S)-Lactate + 2 Ferricytochrome c <=> Pyruvate + 2 Ferrocytochrome c + 2 H+ (R00196, EC 1.1.2.3). Catalysed by L-lactate dehydrogenase (cytochrome): lldD_1 (ROLI_009950), lldD_2 (ROLI_031800).
  Acetaldehyde <=> Acetate. Acetaldehyde + NAD+ + H2O <=> Acetate + NADH + H+ (R00710, EC 1.2.1.3). Catalysed by aldehyde dehydrogenase (NAD+): ald_2 (ROLI_003660), betB_1 (ROLI_003940), puuC_1 (ROLI_010250).
  Ethanol <=> Acetaldehyde. Ethanol + NAD+ <=> Acetaldehyde + NADH + H+ (R00754, EC 1.1.1.1). Catalysed by S-(hydroxymethyl)glutathione dehydrogenase / alcohol dehydrogenase: flhA_1 (ROLI_015470), flhA_3 (ROLI_041970).
  (R)-S-Lactoylglutathione => (R)-Lactate. (R)-S-Lactoylglutathione + H2O <=> Glutathione + (R)-Lactate (R01736, EC 3.1.2.6). Catalysed by hydroxyacylglutathione hydrolase: gloB (ROLI_007050).
  (R)-Lactaldehyde <=> Methylglyoxal. (R)-Lactaldehyde + NAD+ <=> Methylglyoxal + NADH + H+ (R02527, EC 1.1.1.79). Catalysed by glyoxylate/hydroxypyruvate reductase: ghrA (ROLI_036050).
  (R)-S-Lactoylglutathione <=> Methylglyoxal. (R)-S-Lactoylglutathione <=> Glutathione + Methylglyoxal (R02530, EC 4.4.1.5). Catalysed by lactoylglutathione lyase: gloA_1 (ROLI_005710), gloA_2 (ROLI_006260), gloA_3 (ROLI_039320).

Other genes on the map:
  accA (ROLI_002980): (GenBank) Acetyl-coenzyme

Modules complete in this genome:
  CAM (Crassulacean acid metabolism), dark (M00168)
  Pyruvate oxidation, pyruvate => acetyl-CoA (M00307)
  CAM (Crassulacean acid metabolism), light (M00169)
